(R)-pantothenate biosynthesis in Streptomyces thermolilacinus SPC6

Class: Cofactor biosynthesis. Proteins placed by automatic annotation (unreviewed entries).

Sub-pathway: (R)-pantoate from 3-methyl-2-oxobutanoate
Step 1 of 2: 3-methyl-2-oxobutanoate hydroxymethyltransferase (EC 2.1.2.11). Genes: panB (J116_020635, A0A1D3E102)
  (6R)-5,10-methylene-5,6,7,8-tetrahydrofolate + 3-methyl-2-oxobutanoate + H2O = 2-dehydropantoate + (6S)-5,6,7,8-tetrahydrofolate [RHEA:11824]
Step 2 of 2: 2-dehydropantoate 2-reductase (EC 1.1.1.169). Genes: J116_002230 (A0A1D3DZN8)
  (R)-pantoate + NADP(+) = 2-dehydropantoate + NADPH + H(+) [RHEA:16233]

Sub-pathway: beta-alanine from L-aspartate
Step 1 of 1: aspartate 1-decarboxylase (EC 4.1.1.11). Genes: panD (J116_001945, A0A1D3DM64), panD (J116_025675, A0A1D3DYD7)
  L-aspartate + H(+) = beta-alanine + CO2 [RHEA:19497]

Sub-pathway: (R)-pantothenate from (R)-pantoate and beta-alanine
Step 1 of 1: pantoate--beta-alanine ligase (AMP-forming) (EC 6.3.2.1). Genes: panC (J116_011635, A0A1D3E0A1)
  (R)-pantoate + beta-alanine + ATP = (R)-pantothenate + AMP + diphosphate + H(+) [RHEA:10912]
